Organism: Calamus simplicifolius
Source: MapMan bin assignment (PLAZA 5.0)

Genes assigned to this bin (3):
- CALSI_Maker00014580
- CALSI_Maker00012846
- CALSI_Maker00023502

MapMan bin: Vesicle trafficking > post-Golgi trafficking > target membrane fusion > membrane fusion complexes > Qa-type SNARE components > SYP3-group component
Identifier: 22.3.5.1.1.3
Parent bin: Vesicle trafficking > post-Golgi trafficking > target membrane fusion > membrane fusion complexes > Qa-type SNARE components
